PpGpp biosynthesis in Actinoplanes digitatis

Class: Purine metabolism. Proteins placed by automatic annotation (unreviewed entries).

Sub-pathway: ppGpp from GTP
Step 1 of 2: GTP diphosphokinase (EC 2.7.6.5). Genes: BJ971_001761 (A0A7W7HUW8)
  GTP + ATP = guanosine 3'-diphosphate 5'-triphosphate + AMP [RHEA:22088]
